kmar (Kluyveromyces_marxianus-GEM): Transporters pathway (part 8 of 9)
Organism: Kluyveromyces marxianus
691 reactions and 285 genes.

- ATP [mitochondrion] + H2O [mitochondrion] + Decanoyl-[acp] [cytoplasm] -> Decanoyl-[acp] [mitochondrion] + ADP [mitochondrion] + Orthophosphate [mitochondrion]. T02958 0 0 83 0 0 C4 (1.0ATP(MITO)+1.0H2O(MITO)+1.0Decanoyl-[acp](CYTO)=>1.0Orthophosphate(MITO)+1.0ADP(MITO)+1.0Decanoyl-[acp](MITO)), encoded by COBRAProtein46 or COBRAProtein497 or COBRAProtein740 or COBRAProtein902.
- Phytic acid [extracellular] + ATP [cytoplasm] + H2O [cytoplasm] -> Orthophosphate [cytoplasm] + ADP [cytoplasm] + Phytic acid [cytoplasm]. T02699 0 0 1870 0 0 C7 (1.0ATP(CYTO)+1.0H2O(CYTO)+1.0Phyticacid(EXTR)=>1.0Orthophosphate(CYTO)+1.0ADP(CYTO)+1.0Phyticacid(CYTO)), encoded by COBRAProtein111 or COBRAProtein113 or COBRAProtein448 or COBRAProtein449.
- H+ [extracellular] + Phytic acid [cytoplasm] <-> Phytic acid [extracellular] + H+ [cytoplasm]. T00714 1870 0 C7 (1.0Phyticacid(CYTO)+1.0H+(EXTR)<=>1.0Phyticacid(EXTR)+1.0H+(CYTO)), encoded by COBRAProtein528 or COBRAProtein4 or COBRAProtein544 or COBRAProtein284 or COBRAProtein504 or COBRAProtein704 or COBRAProtein854 or COBRAProtein3 or COBRAProtein5 or COBRAProtein91 or COBRAProtein336 or COBRAProtein416 or COBRAProtein503 or COBRAProtein561 or COBRAProtein892 or COBRAProtein238 or COBRAProtein788 or COBRAProtein896 or COBRAProtein141 or COBRAProtein802 or COBRAProtein173 or COBRAProtein415 or COBRAProtein528 or COBRAProtein418.
- ATP [cytoplasm] + H2O [cytoplasm] + Phytic acid [cytoplasm] -> Phytic acid [extracellular] + Orthophosphate [cytoplasm] + ADP [cytoplasm]. T02578 0 0 1870 0 0 C7 (1.0ATP(CYTO)+1.0H2O(CYTO)+1.0Phyticacid(CYTO)=>1.0Orthophosphate(CYTO)+1.0ADP(CYTO)+1.0Phyticacid(EXTR)), encoded by COBRAProtein230 or COBRAProtein111 or COBRAProtein113 or COBRAProtein448 or COBRAProtein449.
- H+ [extracellular] + L-Alanine [cytoplasm] <-> L-Alanine [extracellular] + H+ [cytoplasm]. T00486 C7 (1.0L-Alanine(CYTO)+1.0H+(EXTR)<=>1.0L-Alanine(EXTR)+1.0H+(CYTO)), encoded by COBRAProtein12 or COBRAProtein63 or COBRAProtein94 or COBRAProtein426 or COBRAProtein543 or COBRAProtein783 or COBRAProtein12 or COBRAProtein63 or COBRAProtein94 or COBRAProtein426 or COBRAProtein543 or COBRAProtein783 or COBRAProtein12 or COBRAProtein63 or COBRAProtein94 or COBRAProtein426 or COBRAProtein543 or COBRAProtein783 or COBRAProtein544 or COBRAProtein300 or COBRAProtein842 or COBRAProtein618 or COBRAProtein141 or COBRAProtein802 or COBRAProtein213.
- H+ [extracellular] + L-Alanine [extracellular] -> H+ [cytoplasm] + L-Alanine [cytoplasm]. T00881 C7 (1.0L-Alanine(EXTR)+1.0H+(EXTR)=>1.0L-Alanine(CYTO)+1.0H+(CYTO)), encoded by COBRAProtein61 or COBRAProtein12 or COBRAProtein63 or COBRAProtein94 or COBRAProtein426 or COBRAProtein543 or COBRAProtein783 or COBRAProtein12 or COBRAProtein63 or COBRAProtein94 or COBRAProtein426 or COBRAProtein543 or COBRAProtein783 or COBRAProtein12 or COBRAProtein63 or COBRAProtein94 or COBRAProtein426 or COBRAProtein543 or COBRAProtein783 or COBRAProtein12 or COBRAProtein63 or COBRAProtein94 or COBRAProtein426 or COBRAProtein543 or COBRAProtein783 or COBRAProtein1 or COBRAProtein283 or COBRAProtein606 or COBRAProtein63 or COBRAProtein94 or COBRAProtein543 or COBRAProtein783 or COBRAProtein347 or COBRAProtein300 or COBRAProtein290 or COBRAProtein637 or COBRAProtein12 or COBRAProtein63 or COBRAProtein426 or COBRAProtein514 or COBRAProtein783 or COBRAProtein18 or COBRAProtein19 or COBRAProtein20 or COBRAProtein19 or COBRAProtein20 or COBRAProtein762 or COBRAProtein811 or COBRAProtein367 or COBRAProtein735 or COBRAProtein591 or COBRAProtein842 or COBRAProtein722 or COBRAProtein794 or COBRAProtein759 or COBRAProtein773 or COBRAProtein774 or COBRAProtein762 or COBRAProtein759 or COBRAProtein773 or COBRAProtein774 or COBRAProtein618 or COBRAProtein759 or COBRAProtein773 or COBRAProtein774 or COBRAProtein12 or COBRAProtein426 or COBRAProtein514 or COBRAProtein703 or COBRAProtein703 or COBRAProtein290 or COBRAProtein637 or COBRAProtein912.
- Vitamin D2 [extracellular] + ATP [cytoplasm] + H2O [cytoplasm] -> Vitamin D2 [cytoplasm] + Orthophosphate [cytoplasm] + ADP [cytoplasm]. T02699 0 0 1868 0 0 C7 (1.0ATP(CYTO)+1.0H2O(CYTO)+1.0VitaminD2(EXTR)=>1.0Orthophosphate(CYTO)+1.0ADP(CYTO)+1.0VitaminD2(CYTO)), encoded by COBRAProtein111 or COBRAProtein113 or COBRAProtein448 or COBRAProtein449.
- H+ [extracellular] + Vitamin D2 [cytoplasm] <-> Vitamin D2 [extracellular] + H+ [cytoplasm]. T00714 1868 0 C7 (1.0VitaminD2(CYTO)+1.0H+(EXTR)<=>1.0VitaminD2(EXTR)+1.0H+(CYTO)), encoded by COBRAProtein528 or COBRAProtein4 or COBRAProtein544 or COBRAProtein284 or COBRAProtein504 or COBRAProtein704 or COBRAProtein854 or COBRAProtein3 or COBRAProtein5 or COBRAProtein91 or COBRAProtein336 or COBRAProtein416 or COBRAProtein503 or COBRAProtein561 or COBRAProtein892 or COBRAProtein238 or COBRAProtein788 or COBRAProtein896 or COBRAProtein141 or COBRAProtein802 or COBRAProtein173 or COBRAProtein415 or COBRAProtein528 or COBRAProtein418.
- Vitamin D2 [cytoplasm] + ATP [cytoplasm] + H2O [cytoplasm] -> Vitamin D2 [extracellular] + Orthophosphate [cytoplasm] + ADP [cytoplasm]. T02578 0 0 1868 0 0 C7 (1.0ATP(CYTO)+1.0H2O(CYTO)+1.0VitaminD2(CYTO)=>1.0Orthophosphate(CYTO)+1.0ADP(CYTO)+1.0VitaminD2(EXTR)), encoded by COBRAProtein256 or COBRAProtein525 or COBRAProtein230 or COBRAProtein111 or COBRAProtein113 or COBRAProtein448 or COBRAProtein449 or COBRAProtein731 or COBRAProtein127 or COBRAProtein556.
- ATP [cytoplasm] + H2O [cytoplasm] + Sterol [cytoplasm] -> Sterol [extracellular] + Orthophosphate [cytoplasm] + ADP [cytoplasm]. T02790 1931 0 0 0 0 C7 (1.0Sterol(CYTO)+1.0ATP(CYTO)+1.0H2O(CYTO)=>1.0Sterol(EXTR)+1.0Orthophosphate(CYTO)+1.0ADP(CYTO)), encoded by COBRAProtein256 or COBRAProtein525 or COBRAProtein111 or COBRAProtein113 or COBRAProtein448 or COBRAProtein449 or COBRAProtein111 or COBRAProtein113 or COBRAProtein448 or COBRAProtein449 or COBRAProtein731 or COBRAProtein127 or COBRAProtein556.
- Sterol [extracellular] + ATP [cytoplasm] + H2O [cytoplasm] -> Orthophosphate [cytoplasm] + ADP [cytoplasm] + Sterol [cytoplasm]. T02674 C7 (1.0Sterol(EXTR)+1.0ATP(CYTO)+1.0H2O(CYTO)=>1.0Sterol(CYTO)+1.0Orthophosphate(CYTO)+1.0ADP(CYTO)), encoded by COBRAProtein111 or COBRAProtein113 or COBRAProtein448 or COBRAProtein449 or COBRAProtein111 or COBRAProtein113 or COBRAProtein448 or COBRAProtein449.
- Sterol [extracellular] <-> Sterol [cytoplasm]. T03183 C7 (1.0Sterol(EXTR)<=>1.0Sterol(CYTO)), encoded by COBRAProtein595.
- L-Methionine [cytoplasm] + ATP [cytoplasm] + H2O [cytoplasm] -> L-Methionine [extracellular] + Orthophosphate [cytoplasm] + ADP [cytoplasm]. T02790 1939 0 0 0 0 C7 (1.0L-Methionine(CYTO)+1.0ATP(CYTO)+1.0H2O(CYTO)=>1.0L-Methionine(EXTR)+1.0Orthophosphate(CYTO)+1.0ADP(CYTO)), encoded by COBRAProtein256 or COBRAProtein525 or COBRAProtein556 or COBRAProtein731 or COBRAProtein230 or COBRAProtein127 or COBRAProtein111 or COBRAProtein113 or COBRAProtein448 or COBRAProtein449.
- L-Methionine [extracellular] + H+ [extracellular] -> H+ [cytoplasm] + L-Methionine [cytoplasm]. T00922 1 0 C7 (1.0H+(EXTR)+1.0L-Methionine(EXTR)=>1.0H+(CYTO)+1.0L-Methionine(CYTO)), encoded by COBRAProtein61 or COBRAProtein12 or COBRAProtein63 or COBRAProtein94 or COBRAProtein426 or COBRAProtein543 or COBRAProtein783 or COBRAProtein12 or COBRAProtein63 or COBRAProtein94 or COBRAProtein426 or COBRAProtein543 or COBRAProtein783 or COBRAProtein12 or COBRAProtein63 or COBRAProtein94 or COBRAProtein426 or COBRAProtein543 or COBRAProtein783 or COBRAProtein12 or COBRAProtein63 or COBRAProtein94 or COBRAProtein426 or COBRAProtein543 or COBRAProtein783 or COBRAProtein1 or COBRAProtein283 or COBRAProtein606 or COBRAProtein63 or COBRAProtein94 or COBRAProtein543 or COBRAProtein783 or COBRAProtein347 or COBRAProtein300 or COBRAProtein290 or COBRAProtein637 or COBRAProtein12 or COBRAProtein63 or COBRAProtein426 or COBRAProtein514 or COBRAProtein783 or COBRAProtein18 or COBRAProtein19 or COBRAProtein20 or COBRAProtein19 or COBRAProtein20 or COBRAProtein762 or COBRAProtein811 or COBRAProtein367 or COBRAProtein735 or COBRAProtein591 or COBRAProtein842 or COBRAProtein722 or COBRAProtein794 or COBRAProtein759 or COBRAProtein773 or COBRAProtein774 or COBRAProtein762 or COBRAProtein759 or COBRAProtein773 or COBRAProtein774 or COBRAProtein618 or COBRAProtein759 or COBRAProtein773 or COBRAProtein774 or COBRAProtein12 or COBRAProtein426 or COBRAProtein514 or COBRAProtein703 or COBRAProtein703 or COBRAProtein290 or COBRAProtein637 or COBRAProtein912.
- L-Methionine [extracellular] + H+ [cytoplasm] <-> H+ [extracellular] + L-Methionine [cytoplasm]. T01528 C7 (1.0H+(CYTO)+1.0L-Methionine(EXTR)<=>1.0H+(EXTR)+1.0L-Methionine(CYTO)), encoded by COBRAProtein528 or COBRAProtein12 or COBRAProtein63 or COBRAProtein94 or COBRAProtein426 or COBRAProtein543 or COBRAProtein783 or COBRAProtein12 or COBRAProtein63 or COBRAProtein94 or COBRAProtein426 or COBRAProtein543 or COBRAProtein783 or COBRAProtein4 or COBRAProtein544 or COBRAProtein300 or COBRAProtein284 or COBRAProtein504 or COBRAProtein704 or COBRAProtein854 or COBRAProtein892 or COBRAProtein238 or COBRAProtein788 or COBRAProtein896 or COBRAProtein618 or COBRAProtein141 or COBRAProtein802 or COBRAProtein213 or COBRAProtein173 or COBRAProtein415 or COBRAProtein528 or COBRAProtein418.
- L-Methionine [extracellular] + ATP [cytoplasm] + H2O [cytoplasm] -> L-Methionine [cytoplasm] + Orthophosphate [cytoplasm] + ADP [cytoplasm]. T02699 0 0 900 0 0 C7 (1.0ATP(CYTO)+1.0H2O(CYTO)+1.0L-Methionine(EXTR)=>1.0Orthophosphate(CYTO)+1.0ADP(CYTO)+1.0L-Methionine(CYTO)), encoded by COBRAProtein111 or COBRAProtein113 or COBRAProtein448 or COBRAProtein449.
- L-Methionine [extracellular] -> L-Methionine [cytoplasm]. T01512 C7 (1.0L-Methionine(EXTR)=>1.0L-Methionine(CYTO)), encoded by COBRAProtein842.
- Histamine [cytoplasm] -> Histamine [extracellular]. T00129 20 C7 (1.0Histamine(CYTO)=>1.0Histamine(EXTR)), encoded by COBRAProtein856 or COBRAProtein93 or COBRAProtein812 or COBRAProtein736 or COBRAProtein122 or COBRAProtein432.
- Histamine [extracellular] + H+ [cytoplasm] <-> H+ [extracellular] + Histamine [cytoplasm]. T00399 C7 (1.0Histamine(EXTR)+1.0H+(CYTO)<=>1.0Histamine(CYTO)+1.0H+(EXTR)), encoded by COBRAProtein528 or COBRAProtein3 or COBRAProtein5 or COBRAProtein91 or COBRAProtein336 or COBRAProtein416 or COBRAProtein503 or COBRAProtein3 or COBRAProtein5 or COBRAProtein91 or COBRAProtein336 or COBRAProtein416 or COBRAProtein503 or COBRAProtein892 or COBRAProtein245 or COBRAProtein896 or COBRAProtein3 or COBRAProtein5 or COBRAProtein91 or COBRAProtein416 or COBRAProtein173 or COBRAProtein415 or COBRAProtein528.
- Histamine [cytoplasm] + ATP [cytoplasm] + H2O [cytoplasm] -> Histamine [extracellular] + Orthophosphate [cytoplasm] + ADP [cytoplasm]. T02631 429 0 0 0 0 C7 (1.0ATP(CYTO)+1.0H2O(CYTO)+1.0Histamine(CYTO)=>1.0Orthophosphate(CYTO)+1.0ADP(CYTO)+1.0Histamine(EXTR)), encoded by COBRAProtein111 or COBRAProtein113 or COBRAProtein448 or COBRAProtein449 or COBRAProtein118 or COBRAProtein436 or COBRAProtein111 or COBRAProtein113 or COBRAProtein448 or COBRAProtein449 or COBRAProtein15 or COBRAProtein777 or COBRAProtein295 or COBRAProtein841 or COBRAProtein118 or COBRAProtein436.
- Estrone [extracellular] + ATP [cytoplasm] + H2O [cytoplasm] -> Orthophosphate [cytoplasm] + ADP [cytoplasm] + Estrone [cytoplasm]. T02699 0 0 1864 0 0 C7 (1.0ATP(CYTO)+1.0H2O(CYTO)+1.0Estrone(EXTR)=>1.0Orthophosphate(CYTO)+1.0ADP(CYTO)+1.0Estrone(CYTO)), encoded by COBRAProtein111 or COBRAProtein113 or COBRAProtein448 or COBRAProtein449.
- H+ [extracellular] + Estrone [cytoplasm] <-> Estrone [extracellular] + H+ [cytoplasm]. T00714 1864 0 C7 (1.0Estrone(CYTO)+1.0H+(EXTR)<=>1.0Estrone(EXTR)+1.0H+(CYTO)), encoded by COBRAProtein528 or COBRAProtein4 or COBRAProtein544 or COBRAProtein284 or COBRAProtein504 or COBRAProtein704 or COBRAProtein854 or COBRAProtein3 or COBRAProtein5 or COBRAProtein91 or COBRAProtein336 or COBRAProtein416 or COBRAProtein503 or COBRAProtein561 or COBRAProtein892 or COBRAProtein238 or COBRAProtein788 or COBRAProtein896 or COBRAProtein141 or COBRAProtein802 or COBRAProtein173 or COBRAProtein415 or COBRAProtein528 or COBRAProtein418.
- ATP [cytoplasm] + H2O [cytoplasm] + Estrone [cytoplasm] -> Estrone [extracellular] + Orthophosphate [cytoplasm] + ADP [cytoplasm]. T02578 0 0 1864 0 0 C7 (1.0ATP(CYTO)+1.0H2O(CYTO)+1.0Estrone(CYTO)=>1.0Orthophosphate(CYTO)+1.0ADP(CYTO)+1.0Estrone(EXTR)), encoded by COBRAProtein256 or COBRAProtein525 or COBRAProtein230 or COBRAProtein111 or COBRAProtein113 or COBRAProtein448 or COBRAProtein449 or COBRAProtein731 or COBRAProtein127 or COBRAProtein556.
- O-Acetylcarnitine [cytoplasm] <-> O-Acetylcarnitine [extracellular]. T00016 2693 C9 (1.0O-Acetylcarnitine(CYTO)<=>1.0O-Acetylcarnitine(EXTR)), encoded by COBRAProtein128 or COBRAProtein226 or COBRAProtein264 or COBRAProtein552 or COBRAProtein599 or COBRAProtein831 or COBRAProtein142.
- O-Acetylcarnitine [extracellular] + H+ [cytoplasm] <-> H+ [extracellular] + O-Acetylcarnitine [cytoplasm]. T01386 C9 (1.0O-Acetylcarnitine(EXTR)+1.0H+(CYTO)<=>1.0O-Acetylcarnitine(CYTO)+1.0H+(EXTR)), encoded by COBRAProtein751 or COBRAProtein305 or COBRAProtein234 or COBRAProtein273 or COBRAProtein580 or COBRAProtein792 or COBRAProtein787 or COBRAProtein614 or COBRAProtein698.
- ATP [cytoplasm] + H2O [cytoplasm] + O-Acetylcarnitine [cytoplasm] -> O-Acetylcarnitine [extracellular] + Orthophosphate [cytoplasm] + ADP [cytoplasm]. T02577 317 0 0 0 0 C7 (1.0ATP(CYTO)+1.0H2O(CYTO)+1.0O-Acetylcarnitine(CYTO)=>1.0Orthophosphate(CYTO)+1.0ADP(CYTO)+1.0O-Acetylcarnitine(EXTR)), encoded by COBRAProtein127 or COBRAProtein556.
- Tamoxifen [extracellular] + ATP [cytoplasm] + H2O [cytoplasm] -> Tamoxifen [cytoplasm] + Orthophosphate [cytoplasm] + ADP [cytoplasm]. T02699 0 0 2494 0 0 C7 (1.0ATP(CYTO)+1.0H2O(CYTO)+1.0Tamoxifen(EXTR)=>1.0Orthophosphate(CYTO)+1.0ADP(CYTO)+1.0Tamoxifen(CYTO)), encoded by COBRAProtein111 or COBRAProtein113 or COBRAProtein448 or COBRAProtein449.
- Tamoxifen [cytoplasm] + ATP [cytoplasm] + H2O [cytoplasm] -> Tamoxifen [extracellular] + Orthophosphate [cytoplasm] + ADP [cytoplasm]. T02578 0 0 2494 0 0 C7 (1.0ATP(CYTO)+1.0H2O(CYTO)+1.0Tamoxifen(CYTO)=>1.0Orthophosphate(CYTO)+1.0ADP(CYTO)+1.0Tamoxifen(EXTR)), encoded by COBRAProtein230 or COBRAProtein111 or COBRAProtein113 or COBRAProtein448 or COBRAProtein449.
- H+ [extracellular] + Tamoxifen [cytoplasm] <-> Tamoxifen [extracellular] + H+ [cytoplasm]. T00714 2494 0 C7 (1.0Tamoxifen(CYTO)+1.0H+(EXTR)<=>1.0Tamoxifen(EXTR)+1.0H+(CYTO)), encoded by COBRAProtein528 or COBRAProtein4 or COBRAProtein544 or COBRAProtein284 or COBRAProtein504 or COBRAProtein704 or COBRAProtein854 or COBRAProtein3 or COBRAProtein5 or COBRAProtein91 or COBRAProtein336 or COBRAProtein416 or COBRAProtein503 or COBRAProtein561 or COBRAProtein892 or COBRAProtein238 or COBRAProtein788 or COBRAProtein896 or COBRAProtein141 or COBRAProtein802 or COBRAProtein173 or COBRAProtein415 or COBRAProtein528 or COBRAProtein418.
- Choline [extracellular] + H+ [cytoplasm] <-> H+ [extracellular] + Choline [cytoplasm]. T00393 C7 (1.0Choline(EXTR)+1.0H+(CYTO)<=>1.0Choline(CYTO)+1.0H+(EXTR)), encoded by COBRAProtein245.
- H+ [extracellular] + Choline [cytoplasm] -> Choline [extracellular] + H+ [cytoplasm]. T02086 C7 (1.0Choline(CYTO)+1.0H+(EXTR)=>1.0Choline(EXTR)+1.0H+(CYTO)), encoded by COBRAProtein64 or COBRAProtein450.
- Choline [extracellular] + H+ [extracellular] -> H+ [cytoplasm] + Choline [cytoplasm]. T00860 C7 (1.0Choline(EXTR)+1.0H+(EXTR)=>1.0Choline(CYTO)+1.0H+(CYTO)), encoded by COBRAProtein61 or COBRAProtein1 or COBRAProtein283 or COBRAProtein606 or COBRAProtein367 or COBRAProtein759 or COBRAProtein773 or COBRAProtein774 or COBRAProtein759 or COBRAProtein773 or COBRAProtein774 or COBRAProtein759 or COBRAProtein773 or COBRAProtein774.
- Choline [extracellular] <-> Choline [cytoplasm]. T02340 C9 (1.0Choline(EXTR)<=>1.0Choline(CYTO)), encoded by COBRAProtein128 or COBRAProtein226 or COBRAProtein264 or COBRAProtein552 or COBRAProtein599 or COBRAProtein831 or COBRAProtein390 or COBRAProtein142.
- Choline [cytoplasm] + ATP [cytoplasm] + H2O [cytoplasm] -> Choline [extracellular] + Orthophosphate [cytoplasm] + ADP [cytoplasm]. T02577 434 0 0 0 0 C7 (1.0ATP(CYTO)+1.0H2O(CYTO)+1.0Choline(CYTO)=>1.0Orthophosphate(CYTO)+1.0ADP(CYTO)+1.0Choline(EXTR)), encoded by COBRAProtein127 or COBRAProtein556.
- L-Phenylalanine [extracellular] + H+ [extracellular] -> H+ [cytoplasm] + L-Phenylalanine [cytoplasm]. T00923 1 0 C7 (1.0L-Phenylalanine(EXTR)+1.0H+(EXTR)=>1.0L-Phenylalanine(CYTO)+1.0H+(CYTO)), encoded by COBRAProtein61 or COBRAProtein12 or COBRAProtein63 or COBRAProtein94 or COBRAProtein426 or COBRAProtein543 or COBRAProtein783 or COBRAProtein12 or COBRAProtein63 or COBRAProtein94 or COBRAProtein426 or COBRAProtein543 or COBRAProtein783 or COBRAProtein12 or COBRAProtein63 or COBRAProtein94 or COBRAProtein426 or COBRAProtein543 or COBRAProtein783 or COBRAProtein12 or COBRAProtein63 or COBRAProtein94 or COBRAProtein426 or COBRAProtein543 or COBRAProtein783 or COBRAProtein1 or COBRAProtein283 or COBRAProtein606 or COBRAProtein63 or COBRAProtein94 or COBRAProtein543 or COBRAProtein783 or COBRAProtein347 or COBRAProtein300 or COBRAProtein290 or COBRAProtein637 or COBRAProtein12 or COBRAProtein63 or COBRAProtein426 or COBRAProtein514 or COBRAProtein783 or COBRAProtein18 or COBRAProtein19 or COBRAProtein20 or COBRAProtein19 or COBRAProtein20 or COBRAProtein762 or COBRAProtein811 or COBRAProtein367 or COBRAProtein735 or COBRAProtein591 or COBRAProtein842 or COBRAProtein722 or COBRAProtein794 or COBRAProtein759 or COBRAProtein773 or COBRAProtein774 or COBRAProtein762 or COBRAProtein759 or COBRAProtein773 or COBRAProtein774 or COBRAProtein618 or COBRAProtein759 or COBRAProtein773 or COBRAProtein774 or COBRAProtein12 or COBRAProtein426 or COBRAProtein514 or COBRAProtein703 or COBRAProtein703 or COBRAProtein290 or COBRAProtein637 or COBRAProtein912.
- L-Phenylalanine [cytoplasm] + ATP [cytoplasm] + H2O [cytoplasm] -> L-Phenylalanine [extracellular] + Orthophosphate [cytoplasm] + ADP [cytoplasm]. T02578 0 0 773 0 0 C7 (1.0ATP(CYTO)+1.0H2O(CYTO)+1.0L-Phenylalanine(CYTO)=>1.0Orthophosphate(CYTO)+1.0ADP(CYTO)+1.0L-Phenylalanine(EXTR)), encoded by COBRAProtein230 or COBRAProtein111 or COBRAProtein113 or COBRAProtein448 or COBRAProtein449.
- L-Phenylalanine [extracellular] + ATP [cytoplasm] + H2O [cytoplasm] -> L-Phenylalanine [cytoplasm] + Orthophosphate [cytoplasm] + ADP [cytoplasm]. T02699 0 0 773 0 0 C7 (1.0ATP(CYTO)+1.0H2O(CYTO)+1.0L-Phenylalanine(EXTR)=>1.0Orthophosphate(CYTO)+1.0ADP(CYTO)+1.0L-Phenylalanine(CYTO)), encoded by COBRAProtein111 or COBRAProtein113 or COBRAProtein448 or COBRAProtein449.
- L-Phenylalanine [extracellular] <-> L-Phenylalanine [cytoplasm]. T00283 C7 (1.0L-Phenylalanine(EXTR)<=>1.0L-Phenylalanine(CYTO)), encoded by COBRAProtein53.
- L-Phenylalanine [extracellular] + H+ [cytoplasm] <-> H+ [extracellular] + L-Phenylalanine [cytoplasm]. T01529 C7 (1.0L-Phenylalanine(EXTR)+1.0H+(CYTO)<=>1.0L-Phenylalanine(CYTO)+1.0H+(EXTR)), encoded by COBRAProtein528 or COBRAProtein12 or COBRAProtein63 or COBRAProtein94 or COBRAProtein426 or COBRAProtein543 or COBRAProtein783 or COBRAProtein12 or COBRAProtein63 or COBRAProtein94 or COBRAProtein426 or COBRAProtein543 or COBRAProtein783 or COBRAProtein4 or COBRAProtein544 or COBRAProtein300 or COBRAProtein284 or COBRAProtein504 or COBRAProtein704 or COBRAProtein854 or COBRAProtein892 or COBRAProtein238 or COBRAProtein788 or COBRAProtein896 or COBRAProtein618 or COBRAProtein141 or COBRAProtein802 or COBRAProtein213 or COBRAProtein173 or COBRAProtein415 or COBRAProtein528 or COBRAProtein418.
- L-Valine [extracellular] + H+ [extracellular] -> H+ [cytoplasm] + L-Valine [cytoplasm]. T00930 2 0 C7 (1.0H+(EXTR)+1.0L-Valine(EXTR)=>1.0H+(CYTO)+1.0L-Valine(CYTO)), encoded by COBRAProtein61 or COBRAProtein12 or COBRAProtein63 or COBRAProtein94 or COBRAProtein426 or COBRAProtein543 or COBRAProtein783 or COBRAProtein12 or COBRAProtein63 or COBRAProtein94 or COBRAProtein426 or COBRAProtein543 or COBRAProtein783 or COBRAProtein12 or COBRAProtein63 or COBRAProtein94 or COBRAProtein426 or COBRAProtein543 or COBRAProtein783 or COBRAProtein12 or COBRAProtein63 or COBRAProtein94 or COBRAProtein426 or COBRAProtein543 or COBRAProtein783 or COBRAProtein1 or COBRAProtein283 or COBRAProtein606 or COBRAProtein63 or COBRAProtein94 or COBRAProtein543 or COBRAProtein783 or COBRAProtein347 or COBRAProtein300 or COBRAProtein290 or COBRAProtein637 or COBRAProtein12 or COBRAProtein63 or COBRAProtein426 or COBRAProtein514 or COBRAProtein783 or COBRAProtein18 or COBRAProtein19 or COBRAProtein20 or COBRAProtein19 or COBRAProtein20 or COBRAProtein762 or COBRAProtein811 or COBRAProtein367 or COBRAProtein735 or COBRAProtein591 or COBRAProtein842 or COBRAProtein722 or COBRAProtein794 or COBRAProtein759 or COBRAProtein773 or COBRAProtein774 or COBRAProtein762 or COBRAProtein759 or COBRAProtein773 or COBRAProtein774 or COBRAProtein618 or COBRAProtein759 or COBRAProtein773 or COBRAProtein774 or COBRAProtein12 or COBRAProtein426 or COBRAProtein514 or COBRAProtein703 or COBRAProtein703 or COBRAProtein290 or COBRAProtein637 or COBRAProtein912.
- L-Valine [extracellular] + H+ [cytoplasm] <-> H+ [extracellular] + L-Valine [cytoplasm]. T01504 C7 (1.0H+(CYTO)+1.0L-Valine(EXTR)<=>1.0H+(EXTR)+1.0L-Valine(CYTO)), encoded by COBRAProtein528 or COBRAProtein12 or COBRAProtein63 or COBRAProtein94 or COBRAProtein426 or COBRAProtein543 or COBRAProtein783 or COBRAProtein12 or COBRAProtein63 or COBRAProtein94 or COBRAProtein426 or COBRAProtein543 or COBRAProtein783 or COBRAProtein4 or COBRAProtein544 or COBRAProtein300 or COBRAProtein284 or COBRAProtein504 or COBRAProtein704 or COBRAProtein854 or COBRAProtein892 or COBRAProtein238 or COBRAProtein788 or COBRAProtein896 or COBRAProtein618 or COBRAProtein141 or COBRAProtein802 or COBRAProtein213 or COBRAProtein173 or COBRAProtein415 or COBRAProtein528 or COBRAProtein418.
- L-Valine [extracellular] <-> L-Valine [cytoplasm]. T00744 C7 (1.0L-Valine(EXTR)<=>1.0L-Valine(CYTO)), encoded by COBRAProtein53.
- L-Valine [cytoplasm] + ATP [cytoplasm] + H2O [cytoplasm] -> L-Valine [extracellular] + Orthophosphate [cytoplasm] + ADP [cytoplasm]. T02578 0 0 906 0 0 C7 (1.0ATP(CYTO)+1.0H2O(CYTO)+1.0L-Valine(CYTO)=>1.0Orthophosphate(CYTO)+1.0ADP(CYTO)+1.0L-Valine(EXTR)), encoded by COBRAProtein230 or COBRAProtein111 or COBRAProtein113 or COBRAProtein448 or COBRAProtein449.
- L-Valine [extracellular] + ATP [cytoplasm] + H2O [cytoplasm] -> L-Valine [cytoplasm] + Orthophosphate [cytoplasm] + ADP [cytoplasm]. T02699 0 0 906 0 0 C7 (1.0ATP(CYTO)+1.0H2O(CYTO)+1.0L-Valine(EXTR)=>1.0Orthophosphate(CYTO)+1.0ADP(CYTO)+1.0L-Valine(CYTO)), encoded by COBRAProtein111 or COBRAProtein113 or COBRAProtein448 or COBRAProtein449.
- Oxygen [mitochondrion] + 4 Ferrocytochrome c [mitochondrion] + 6 H+ [mitochondrion] -> 4 Ferricytochrome c [mitochondrion] + 2 H2O [mitochondrion] + 6 H+ [cytoplasm]. T03074 C4 (1.0Oxygen(MITO)+4.0Ferrocytochromec(MITO)+6.0H+(MITO)=>2.0H2O(MITO)+4.0Ferricytochromec(MITO)+6.0H+(CYTO)), encoded by COBRAProtein867 or COBRAProtein914 or COBRAProtein845 or COBRAProtein848 or COBRAProtein905 or COBRAProtein868 or COBRAProtein866 or COBRAProtein865 or COBRAProtein870 or COBRAProtein746 or COBRAProtein876 or COBRAProtein275 or COBRAProtein901.
- Ubiquinol [mitochondrion] + 2 Ferricytochrome c [mitochondrion] + 1.5 H+ [mitochondrion] -> Ubiquinone [mitochondrion] + 2 Ferrocytochrome c [mitochondrion] + 1.5 H+ [cytoplasm]. T03020 C4 (1Ubiquinol(MITO)+2.0Ferricytochromec(MITO)+1.5H+(MITO)=>1.0Ubiquinone(MITO)+2.0Ferrocytochromec(MITO)+1.5H+(CYTO)), encoded by COBRAProtein332 or COBRAProtein846.
- H+ [extracellular] + Pyridoxamine [extracellular] -> H+ [cytoplasm] + Pyridoxamine [cytoplasm]. T01644 C7 (1.0Pyridoxamine(EXTR)+1.0H+(EXTR)=>1.0Pyridoxamine(CYTO)+1.0H+(CYTO)), encoded by COBRAProtein153 or COBRAProtein706 or COBRAProtein730 or COBRAProtein771 or COBRAProtein844 or COBRAProtein235.
- H+ [extracellular] + Pyridoxamine [cytoplasm] <-> Pyridoxamine [extracellular] + H+ [cytoplasm]. T00435 C7 (1.0Pyridoxamine(CYTO)+1.0H+(EXTR)<=>1.0Pyridoxamine(EXTR)+1.0H+(CYTO)), encoded by COBRAProtein238 or COBRAProtein788 or COBRAProtein418.
- Dodecanoic acid [extracellular] <-> Dodecanoic acid [cytoplasm]. T00821 448 C7 (1.0Dodecanoicacid(EXTR)<=>1.0Dodecanoicacid(CYTO)), encoded by COBRAProtein128 or COBRAProtein226 or COBRAProtein264 or COBRAProtein552 or COBRAProtein599 or COBRAProtein831 or COBRAProtein220 or COBRAProtein613.
- H+ [extracellular] + Dodecanoic acid [cytoplasm] <-> Dodecanoic acid [extracellular] + H+ [cytoplasm]. T00621 C7 (1.0Dodecanoicacid(CYTO)+1.0H+(EXTR)<=>1.0Dodecanoicacid(EXTR)+1.0H+(CYTO)), encoded by COBRAProtein892 or COBRAProtein896 or COBRAProtein415 or COBRAProtein528.
- Dodecanoic acid [cytoplasm] + ATP [cytoplasm] + H2O [cytoplasm] -> Dodecanoic acid [extracellular] + Orthophosphate [cytoplasm] + ADP [cytoplasm]. T02790 1149 0 0 0 0 C7 (1.0Dodecanoicacid(CYTO)+1.0ATP(CYTO)+1.0H2O(CYTO)=>1.0Dodecanoicacid(EXTR)+1.0Orthophosphate(CYTO)+1.0ADP(CYTO)), encoded by COBRAProtein256 or COBRAProtein525 or COBRAProtein731 or COBRAProtein127 or COBRAProtein556.
- H+ [extracellular] + L-Proline [extracellular] <-> H+ [cytoplasm] + L-Proline [cytoplasm]. T00788 1 0 C7 (1.0L-Proline(EXTR)+1.0H+(EXTR)<=>1.0L-Proline(CYTO)+1.0H+(CYTO)), encoded by COBRAProtein617 or COBRAProtein190.
- ATP [cytoplasm] + H2O [cytoplasm] + L-Proline [cytoplasm] -> L-Proline [extracellular] + Orthophosphate [cytoplasm] + ADP [cytoplasm]. T02578 0 0 2446 0 0 C7 (1.0L-Proline(CYTO)+1.0ATP(CYTO)+1.0H2O(CYTO)=>1.0Orthophosphate(CYTO)+1.0L-Proline(EXTR)+1.0ADP(CYTO)), encoded by COBRAProtein230 or COBRAProtein111 or COBRAProtein113 or COBRAProtein448 or COBRAProtein449.
- L-Proline [extracellular] + ATP [cytoplasm] + H2O [cytoplasm] -> Orthophosphate [cytoplasm] + ADP [cytoplasm] + L-Proline [cytoplasm]. T02699 0 0 2446 0 0 C7 (1.0L-Proline(EXTR)+1.0ATP(CYTO)+1.0H2O(CYTO)=>1.0Orthophosphate(CYTO)+1.0L-Proline(CYTO)+1.0ADP(CYTO)), encoded by COBRAProtein111 or COBRAProtein113 or COBRAProtein448 or COBRAProtein449.
- L-Proline [extracellular] + H+ [cytoplasm] <-> H+ [extracellular] + L-Proline [cytoplasm]. T01530 C7 (1.0L-Proline(EXTR)+1.0H+(CYTO)<=>1.0L-Proline(CYTO)+1.0H+(EXTR)), encoded by COBRAProtein528 or COBRAProtein12 or COBRAProtein63 or COBRAProtein94 or COBRAProtein426 or COBRAProtein543 or COBRAProtein783 or COBRAProtein12 or COBRAProtein63 or COBRAProtein94 or COBRAProtein426 or COBRAProtein543 or COBRAProtein783 or COBRAProtein4 or COBRAProtein544 or COBRAProtein300 or COBRAProtein284 or COBRAProtein504 or COBRAProtein704 or COBRAProtein854 or COBRAProtein892 or COBRAProtein238 or COBRAProtein788 or COBRAProtein896 or COBRAProtein618 or COBRAProtein141 or COBRAProtein802 or COBRAProtein213 or COBRAProtein173 or COBRAProtein415 or COBRAProtein528 or COBRAProtein418.
- H+ [extracellular] + L-Proline [extracellular] -> H+ [cytoplasm] + L-Proline [cytoplasm]. T00890 C7 (1.0L-Proline(EXTR)+1.0H+(EXTR)=>1.0L-Proline(CYTO)+1.0H+(CYTO)), encoded by COBRAProtein61 or COBRAProtein12 or COBRAProtein63 or COBRAProtein94 or COBRAProtein426 or COBRAProtein543 or COBRAProtein783 or COBRAProtein12 or COBRAProtein63 or COBRAProtein94 or COBRAProtein426 or COBRAProtein543 or COBRAProtein783 or COBRAProtein12 or COBRAProtein63 or COBRAProtein94 or COBRAProtein426 or COBRAProtein543 or COBRAProtein783 or COBRAProtein12 or COBRAProtein63 or COBRAProtein94 or COBRAProtein426 or COBRAProtein543 or COBRAProtein783 or COBRAProtein1 or COBRAProtein283 or COBRAProtein606 or COBRAProtein63 or COBRAProtein94 or COBRAProtein543 or COBRAProtein783 or COBRAProtein347 or COBRAProtein300 or COBRAProtein290 or COBRAProtein637 or COBRAProtein12 or COBRAProtein63 or COBRAProtein426 or COBRAProtein514 or COBRAProtein783 or COBRAProtein18 or COBRAProtein19 or COBRAProtein20 or COBRAProtein19 or COBRAProtein20 or COBRAProtein762 or COBRAProtein811 or COBRAProtein367 or COBRAProtein735 or COBRAProtein591 or COBRAProtein842 or COBRAProtein722 or COBRAProtein794 or COBRAProtein759 or COBRAProtein773 or COBRAProtein774 or COBRAProtein762 or COBRAProtein759 or COBRAProtein773 or COBRAProtein774 or COBRAProtein618 or COBRAProtein759 or COBRAProtein773 or COBRAProtein774 or COBRAProtein12 or COBRAProtein426 or COBRAProtein514 or COBRAProtein703 or COBRAProtein703 or COBRAProtein290 or COBRAProtein637 or COBRAProtein912.
- L-Tryptophan [cytoplasm] + ATP [cytoplasm] + H2O [cytoplasm] -> L-Tryptophan [extracellular] + Orthophosphate [cytoplasm] + ADP [cytoplasm]. T02578 0 0 755 0 0 C7 (1.0ATP(CYTO)+1.0H2O(CYTO)+1.0L-Tryptophan(CYTO)=>1.0Orthophosphate(CYTO)+1.0ADP(CYTO)+1.0L-Tryptophan(EXTR)), encoded by COBRAProtein230 or COBRAProtein111 or COBRAProtein113 or COBRAProtein448 or COBRAProtein449.
- L-Tryptophan [extracellular] + ATP [cytoplasm] + H2O [cytoplasm] -> L-Tryptophan [cytoplasm] + Orthophosphate [cytoplasm] + ADP [cytoplasm]. T02699 0 0 755 0 0 C7 (1.0ATP(CYTO)+1.0H2O(CYTO)+1.0L-Tryptophan(EXTR)=>1.0Orthophosphate(CYTO)+1.0ADP(CYTO)+1.0L-Tryptophan(CYTO)), encoded by COBRAProtein111 or COBRAProtein113 or COBRAProtein448 or COBRAProtein449.
- L-Tryptophan [extracellular] + H+ [cytoplasm] <-> H+ [extracellular] + L-Tryptophan [cytoplasm]. T01503 C7 (1.0L-Tryptophan(EXTR)+1.0H+(CYTO)<=>1.0L-Tryptophan(CYTO)+1.0H+(EXTR)), encoded by COBRAProtein528 or COBRAProtein12 or COBRAProtein63 or COBRAProtein94 or COBRAProtein426 or COBRAProtein543 or COBRAProtein783 or COBRAProtein12 or COBRAProtein63 or COBRAProtein94 or COBRAProtein426 or COBRAProtein543 or COBRAProtein783 or COBRAProtein4 or COBRAProtein544 or COBRAProtein300 or COBRAProtein284 or COBRAProtein504 or COBRAProtein704 or COBRAProtein854 or COBRAProtein892 or COBRAProtein842 or COBRAProtein238 or COBRAProtein788 or COBRAProtein896 or COBRAProtein618 or COBRAProtein141 or COBRAProtein802 or COBRAProtein213 or COBRAProtein173 or COBRAProtein415 or COBRAProtein528 or COBRAProtein418.
- L-Tryptophan [extracellular] + H+ [extracellular] -> H+ [cytoplasm] + L-Tryptophan [cytoplasm]. T00928 C7 (1.0L-Tryptophan(EXTR)+1.0H+(EXTR)=>1.0L-Tryptophan(CYTO)+1.0H+(CYTO)), encoded by COBRAProtein61 or COBRAProtein12 or COBRAProtein63 or COBRAProtein94 or COBRAProtein426 or COBRAProtein543 or COBRAProtein783 or COBRAProtein12 or COBRAProtein63 or COBRAProtein94 or COBRAProtein426 or COBRAProtein543 or COBRAProtein783 or COBRAProtein12 or COBRAProtein63 or COBRAProtein94 or COBRAProtein426 or COBRAProtein543 or COBRAProtein783 or COBRAProtein12 or COBRAProtein63 or COBRAProtein94 or COBRAProtein426 or COBRAProtein543 or COBRAProtein783 or COBRAProtein1 or COBRAProtein283 or COBRAProtein606 or COBRAProtein63 or COBRAProtein94 or COBRAProtein543 or COBRAProtein783 or COBRAProtein347 or COBRAProtein300 or COBRAProtein290 or COBRAProtein637 or COBRAProtein12 or COBRAProtein63 or COBRAProtein426 or COBRAProtein514 or COBRAProtein783 or COBRAProtein18 or COBRAProtein19 or COBRAProtein20 or COBRAProtein19 or COBRAProtein20 or COBRAProtein762 or COBRAProtein811 or COBRAProtein367 or COBRAProtein735 or COBRAProtein262 or COBRAProtein591 or COBRAProtein842 or COBRAProtein722 or COBRAProtein794 or COBRAProtein759 or COBRAProtein773 or COBRAProtein774 or COBRAProtein762 or COBRAProtein759 or COBRAProtein773 or COBRAProtein774 or COBRAProtein618 or COBRAProtein759 or COBRAProtein773 or COBRAProtein774 or COBRAProtein12 or COBRAProtein426 or COBRAProtein514 or COBRAProtein703 or COBRAProtein703 or COBRAProtein290 or COBRAProtein637 or COBRAProtein912.
- H+ [extracellular] + Nicotinamide [cytoplasm] <-> Nicotinamide [extracellular] + H+ [cytoplasm]. T00714 2449 0 C7 (1.0Nicotinamide(CYTO)+1.0H+(EXTR)<=>1.0Nicotinamide(EXTR)+1.0H+(CYTO)), encoded by COBRAProtein380 or COBRAProtein394 or COBRAProtein528 or COBRAProtein4 or COBRAProtein544 or COBRAProtein284 or COBRAProtein504 or COBRAProtein704 or COBRAProtein854 or COBRAProtein3 or COBRAProtein5 or COBRAProtein91 or COBRAProtein336 or COBRAProtein416 or COBRAProtein503 or COBRAProtein561 or COBRAProtein892 or COBRAProtein238 or COBRAProtein788 or COBRAProtein896 or COBRAProtein617 or COBRAProtein141 or COBRAProtein802 or COBRAProtein190 or COBRAProtein173 or COBRAProtein415 or COBRAProtein528 or COBRAProtein418.
- Nicotinamide [extracellular] + ATP [cytoplasm] + H2O [cytoplasm] -> Orthophosphate [cytoplasm] + ADP [cytoplasm] + Nicotinamide [cytoplasm]. T02699 0 0 2449 0 0 C7 (1.0ATP(CYTO)+1.0Nicotinamide(EXTR)+1.0H2O(CYTO)=>1.0Orthophosphate(CYTO)+1.0ADP(CYTO)+1.0Nicotinamide(CYTO)), encoded by COBRAProtein111 or COBRAProtein113 or COBRAProtein448 or COBRAProtein449.
- ATP [cytoplasm] + H2O [cytoplasm] + Nicotinamide [cytoplasm] -> Nicotinamide [extracellular] + Orthophosphate [cytoplasm] + ADP [cytoplasm]. T02578 0 0 2449 0 0 C7 (1.0ATP(CYTO)+1.0Nicotinamide(CYTO)+1.0H2O(CYTO)=>1.0Orthophosphate(CYTO)+1.0ADP(CYTO)+1.0Nicotinamide(EXTR)), encoded by COBRAProtein230 or COBRAProtein111 or COBRAProtein113 or COBRAProtein448 or COBRAProtein449.
- Phosphatidyl-N-methylethanolamine [extracellular] + ATP [cytoplasm] + H2O [cytoplasm] -> Phosphatidyl-N-methylethanolamine [cytoplasm] + Orthophosphate [cytoplasm] + ADP [cytoplasm]. T02993 13 0 0 0 0 C7 (1.0Phosphatidyl-N-methylethanolamine(EXTR)+1.0ATP(CYTO)+1.0H2O(CYTO)=>1.0Phosphatidyl-N-methylethanolamine(CYTO)+1.0Orthophosphate(CYTO)+1.0ADP(CYTO)), encoded by COBRAProtein339 or COBRAProtein256 or COBRAProtein525 or COBRAProtein731.
- Phosphatidyl-N-methylethanolamine [cytoplasm] + ATP [cytoplasm] + H2O [cytoplasm] -> Phosphatidyl-N-methylethanolamine [extracellular] + Orthophosphate [cytoplasm] + ADP [cytoplasm]. T02790 2273 0 0 0 0 C7 (1.0Phosphatidyl-N-methylethanolamine(CYTO)+1.0ATP(CYTO)+1.0H2O(CYTO)=>1.0Phosphatidyl-N-methylethanolamine(EXTR)+1.0Orthophosphate(CYTO)+1.0ADP(CYTO)), encoded by COBRAProtein256 or COBRAProtein525 or COBRAProtein118 or COBRAProtein436 or COBRAProtein731 or COBRAProtein127 or COBRAProtein295 or COBRAProtein841 or COBRAProtein118 or COBRAProtein436 or COBRAProtein556.